Organism: Gloeobacter violaceus PCC 7421. Proteins placed by automatic annotation (unreviewed entries).

Sub-pathway: L-tryptophan from chorismate
Step 1 of 5: anthranilate synthase (EC 4.1.3.27). Genes: trpE (Q7NJW4)
  chorismate + L-glutamine = anthranilate + pyruvate + L-glutamate + H(+) [RHEA:21732]

Pathway: L-tryptophan biosynthesis (amino-acid biosynthesis) in Gloeobacter violaceus PCC 7421.
